# Protein biosynthesis > ribosome biogenesis > large ribosomal subunit (LSU) > LSU processome > pre-60S ribosomal subunit nuclear export > NOC export complexes > component NOC1/SWA2

Organism: Populus trichocarpa
Source: MapMan bin assignment (PLAZA 5.0)

Genes assigned to this bin (1):
- LOC18094686 (protein SLOW WALKER 2)

Identifier: 17.1.2.2.2.1.1
Parent bin: Protein biosynthesis > ribosome biogenesis > large ribosomal subunit (LSU) > LSU processome > pre-60S ribosomal subunit nuclear export > NOC export complexes
